# Carotenoid biosynthesis - Streptomyces cavourensis
KEGG pathway scav00906
Organism: Streptomyces cavourensis (Prokaryotes > Bacteria > Actinomycetota > Streptomyces)
Genes are placed on KEGG's reference pathway by orthology. The organism may not use every step.
Class: Metabolism > Metabolism of terpenoids and polyketides

Lycopene biosynthesis, geranylgeranyl-PP => lycopene (module M00097, complete in this genome)
(1) Geranylgeranyl diphosphate => Prephytoene diphosphate. 2 Geranylgeranyl diphosphate <=> Diphosphate + Prephytoene diphosphate (R02065, EC 2.5.1.32). Catalysed by 15-cis-phytoene synthase: hpnD (CVT27_30020), CVT27_32550.
(2) Prephytoene diphosphate => 15-cis-Phytoene. Prephytoene diphosphate <=> Diphosphate + 15-cis-Phytoene (R04218, EC 2.5.1.32). Catalysed by 15-cis-phytoene synthase: hpnD, CVT27_32550.
(3) 15-cis-Phytoene => 15,9'-dicis-Phytofluene. Reaction R09653. No gene is listed for this step.
(4) 15,9'-dicis-Phytofluene => 9,15,9'-tricis-zeta-Carotene. Reaction R09654. No gene is listed for this step.
(5) 9,15,9'-tricis-zeta-Carotene => 9,9'-dicis-zeta-Carotene. Reaction R09655. No gene is listed for this step.
(6) 9,9'-dicis-zeta-Carotene => 7,9,9'-tricis-Neurosporene. Reaction R09656. No gene is listed for this step.
(7) 7,9,9'-tricis-Neurosporene => 7,9,7',9'-tetracis-Lycopene. Reaction R09658. No gene is listed for this step.
(8) 7,9,7',9'-tetracis-Lycopene => Lycopene. Reaction R07512. No gene is listed for this step.
(9) From the product of step 2: 15-cis-Phytoene => all-trans-Phytofluene. 15-cis-Phytoene + Acceptor <=> all-trans-Phytofluene + Reduced acceptor (R09692, EC 1.3.99.28, 1.3.99.29, 1.3.99.31). Catalysed by phytoene desaturase: CVT27_32555.
(10) all-trans-Phytofluene => all-trans-zeta-Carotene. all-trans-Phytofluene + Acceptor <=> all-trans-zeta-Carotene + Reduced acceptor (R04787, EC 1.3.99.28, 1.3.99.29, 1.3.99.31). Catalysed by phytoene desaturase: CVT27_32555.
(11) all-trans-zeta-Carotene => all-trans-Neurosporene. all-trans-zeta-Carotene + Reduced acceptor + Oxygen <=> all-trans-Neurosporene + 2 H2O + Acceptor (R04798, EC 1.3.99.26, 1.3.99.28, 1.3.99.31). Catalysed by phytoene desaturase: CVT27_32555.
(12) all-trans-Neurosporene => Lycopene. all-trans-Neurosporene + Reduced acceptor + Oxygen <=> Lycopene + Acceptor + 2 H2O (R04800, EC 1.3.99.26, 1.3.99.31). Catalysed by phytoene desaturase: CVT27_32555.

Zeaxanthin biosynthesis, lycopene => beta-carotene => zeaxanthin (module M01045, partly present)
(1) Lycopene <=> gamma-Carotene (R05341, EC 5.5.1.19). Catalysed by lycopene beta-cyclase: CVT27_32530.
(2) gamma-Carotene <=> beta-Carotene (R03824, EC 5.5.1.19). Catalysed by lycopene beta-cyclase: CVT27_32530.
(3) beta-Carotene => beta-Cryptoxanthin. Reaction R07558. No gene is listed for this step.
(4) beta-Cryptoxanthin => Zeaxanthin. Reaction R07559. No gene is listed for this step.

Further reactions
- delta-Carotene <=> alpha-Carotene (R06962, EC 5.5.1.19). Catalysed by lycopene beta-cyclase: CVT27_32530.
- Prephytoene diphosphate => 15-cis-Phytoene. Prephytoene diphosphate <=> all-trans-Phytoene + Diphosphate (R07270, EC 2.5.1.32). Catalysed by 15-cis-phytoene synthase: hpnD, CVT27_32550.
- all-trans-Neurosporene <=> beta-Zeacarotene (R04801, EC 5.5.1.19). Catalysed by lycopene beta-cyclase: CVT27_32530.
- beta-Zeacarotene <=> 7,8-Dihydro-beta-carotene (R07856, EC 5.5.1.19). Catalysed by lycopene beta-cyclase: CVT27_32530.
- gamma-Carotene => Chlorobactene. gamma-Carotene + 2 Acceptor <=> Chlorobactene + 2 Reduced acceptor (R07541, EC 1.3.99.39). Catalysed by carotenoid phi-ring synthase / carotenoid chi-ring synthase: CVT27_32540.
- beta-Carotene => beta-Isorenieratene. beta-Carotene + 2 Acceptor <=> beta-Isorenieratene + 2 Reduced acceptor (R07857, EC 1.3.99.39). Catalysed by carotenoid phi-ring synthase / carotenoid chi-ring synthase: CVT27_32540.
- beta-Isorenieratene => Isorenieratene. beta-Isorenieratene + 2 Acceptor <=> Isorenieratene + 2 Reduced acceptor (R07858, EC 1.3.99.39). Catalysed by carotenoid phi-ring synthase / carotenoid chi-ring synthase: CVT27_32540.

Modules complete in this genome
- Lycopene biosynthesis, geranylgeranyl-PP => lycopene (M00097)
